# Pseudomonas syringae 93D

Carbohydrate-active enzymes of this genome, by CAZy family (locus or protein name [GenBank protein]).
Taxonomy ID: 317
Lineage: cellular organisms; Bacteria; Pseudomonadati; Pseudomonadota; Gammaproteobacteria; Pseudomonadales; Pseudomonadaceae; Pseudomonas; group; Pseudomonas syringae group genomosp. 1; Pseudomonas syringae
Glycoside Hydrolases (GH) in 35 proteins; GlycosylTransferases (GT) in 51 proteins; Polysaccharide Lyases (PL) in 8 proteins; Carbohydrate Esterases (CE) in 2 proteins; Auxiliary Activitys (AA) in 1 proteins; Carbohydrate-Binding Modules (CBM) in 9 proteins

GH1 (1): ACTABX_12195 [XYQ97345.1]
GH3 (5): ACTABX_17740 [XYQ97657.1]; ACTABX_14375 [XYQ92787.1]; ACTABX_10250 [XYQ96982.1]; ACTABX_20090 (BglX) [XYQ93852.1]; ACTABX_09410 (NagZ) [XYQ96823.1]
GH13 (4): ACTABX_13120 [XYQ97522.1]; ACTABX_11965 (TreS) [XYQ97300.1]; ACTABX_11185 [XYQ97155.1]; ACTABX_13115 (TreS) [XYQ97521.1]
GH15 (2): ACTABX_10720 [XYQ97068.1]; ACTABX_11230 [XYQ97164.1]
GH17+GT2 (1): ACTABX_05805 [XYQ96153.1]
GH18+CBM12 (1): ACTABX_23845 [XYQ94552.1]
GH19 (1): ACTABX_23080 [XYQ94409.1]
GH23 (3): ACTABX_09345 [XYQ96811.1]; ACTABX_15840 [XYQ93054.1]; ACTABX_05470 (MltF) [XYQ96088.1]
GH23+CBM50+CBM50+CBM50 (1): ACTABX_07795 [XYQ96524.1]
GH33 (1): ACTABX_17555 [XYQ93379.1]
GH39 (3): ACTABX_09695 [XYQ96880.1]; ACTABX_26255 [XYQ95004.1]; ACTABX_09280 [XYQ96798.1]
GH68 (1): ACTABX_15620 [XYQ93012.1]
GH73 (1): ACTABX_17330 (FlgJ) [XYQ93337.1]
GH77 (1): ACTABX_11190 (MalQ) [XYQ97156.1]
GH102 (1): ACTABX_03095 (MltA) [XYQ95655.1]
GH103 (2): ACTABX_22305 [XYQ94269.1]; ACTABX_22335 (MltB) [XYQ94275.1]
GH128 (1): ACTABX_14360 [XYQ92784.1]
GH186 (2): ACTABX_26265 [XYQ95006.1]; ACTABX_01165 [XYQ95294.1]
GT1 (1): ACTABX_12860 [XYQ97473.1]
GT2 (13): ACTABX_04605 (Alg8) [XYQ95925.1]; ACTABX_15270 [XYQ92950.1]; ACTABX_24195 [XYQ94619.1]; ACTABX_21110 [XYQ94043.1]; ACTABX_17310 [XYQ93333.1]; ACTABX_09705 [XYQ96882.1]; ACTABX_03840 [XYQ97564.1]; ACTABX_01170 (MdoH) [XYQ95295.1]; ACTABX_03900 [XYQ95791.1]; ACTABX_09730 [XYQ96887.1]; ACTABX_03865 [XYQ95784.1]; ACTABX_23475 (ArnC) [XYQ94483.1]; ACTABX_05020 [XYQ96003.1]
GT2+GT2 (4): ACTABX_17430 [XYQ93356.1]; ACTABX_03850 [XYQ95781.1]; ACTABX_03880 [XYQ95787.1]; ACTABX_03200 [XYQ95675.1]
GT2+GT2+GT4 (1): ACTABX_17315 [XYQ93334.1]
GT4 (10): ACTABX_09285 [XYQ96799.1]; ACTABX_09700 [XYQ96881.1]; ACTABX_09685 [XYQ96878.1]; ACTABX_01870 [XYQ95426.1]; ACTABX_09270 [XYQ96797.1]; ACTABX_04275 [XYQ95863.1]; ACTABX_20215 [XYQ97676.1]; ACTABX_09690 [XYQ96879.1]; ACTABX_12185 (fragment) [XYQ97343.1]; ACTABX_01835 [XYQ95419.1]
GT5 (1): ACTABX_11200 (GlgA) [XYQ97158.1]
GT9 (2): ACTABX_01825 (WaaF) [XYQ95417.1]; ACTABX_01830 (WaaC) [XYQ95418.1]
GT19 (1): ACTABX_05925 (LpxB) [XYQ96177.1]
GT28 (1): ACTABX_20675 (MurG) [XYQ93965.1]
GT30 (1): ACTABX_01935 (WaaA) [XYQ95438.1]
GT35 (1): ACTABX_01150 [XYQ95291.1]
GT51 (4): ACTABX_22135 (PbpC) [XYQ94235.1]; ACTABX_01055 [XYQ97539.1]; ACTABX_01475 (MtgA) [XYQ95353.1]; ACTABX_03650 (MrcB) [XYQ95753.1]
GT73 (1): ACTABX_13075 [XYQ97515.1]
GT83 (1): ACTABX_23490 (ArnT) [XYQ94486.1]
GT104 (1): ACTABX_18260 (EarP) [XYQ93505.1]
GT119 (2): ACTABX_20680 (FtsW) [XYQ93966.1]; ACTABX_22340 (RodA) [XYQ97688.1]
GTnc (4): ACTABX_11155 [XYQ97149.1]; ACTABX_13370 [XYQ92599.1]; ACTABX_04390 [XYQ95885.1]; ACTABX_01885 [XYQ95428.1]
PL1 (3): ACTABX_14200 [XYQ92757.1]; ACTABX_12595 [XYQ97421.1]; ACTABX_12525 [XYQ97625.1]
PL3 (1): ACTABX_10140 [XYQ96960.1]
PL4 (1): ACTABX_12530 [XYQ97408.1]
PL5 (1): ACTABX_04575 [XYQ95919.1]
PL7 (2): ACTABX_08770 [XYQ97593.1]; ACTABX_01670 [XYQ95391.1]
CE4 (1): ACTABX_08450 (PuuE) [XYQ96648.1]
CE11 (1): ACTABX_20645 (LpxC) [XYQ93959.1]
AA10 (1): ACTABX_11810 [XYQ97270.1]
CBM48+GH13 (3): ACTABX_11195 (TreZ) [XYQ97157.1]; ACTABX_11175 (GlgX) [XYQ97153.1]; ACTABX_13110 (GlgB) [XYQ97520.1]
CBM50 (4): ACTABX_02090 [XYQ95468.1]; ACTABX_06010 [XYQ96192.1]; ACTABX_00310 (LysM) [XYQ95138.1]; ACTABX_25920 [XYQ94945.1]